Organism: Danio rerio

Ligands in cell-cell communication lists:
- cxcl11.5: listed by CellChatDB; CXCL signalling; secreted signaling; KEGG: mmu04060
- cxcl11.6 (C-X-C motif chemokine 11-6): listed by CellChatDB; CXCL signalling; secreted signaling; KEGG: mmu04060
- cxcl11.7: listed by CellChatDB; CXCL signalling; secreted signaling; KEGG: mmu04060
- cxcl11.8: listed by CellChatDB; CXCL signalling; secreted signaling; KEGG: mmu04060

Receptor: cxcr3.3